superpathway of phospholipid biosynthesis II (plants) in Scytosiphon promiscuus
Subsystem of 16bestgem Scytosiphon promiscuus MALE, a genome-scale metabolic model of Scytosiphon promiscuus. It holds 3 reactions and 6 genes.

1. 2.7.8.11-RXN
   a CDP-diacylglycerol + myo-inositol => a 1-phosphatidyl-1D-myo-inositol + CMP + H+  (cytosol)
   Genes: (S_promiscuus_M_contig40_12750_1) or (S_promiscuus_M_contig30_9693_1) or (S_promiscuus_M_contig40_12750_1 and S_promiscuus_M_contig30_9693_1)

2. CDP-diacylglycerol-L-serine O-phosphatidyltransferase
   a CDP-diacylglycerol + L-serine => CMP + a phosphatidylserine + H+  (cytosol)
   Genes: (S_promiscuus_M_contig36_11206_1) or (S_promiscuus_M_contig2_5077_1)

3. L-1-phosphatidylethanolamine:L-serine phosphatidyltransferase
   a phosphatidylethanolamine + L-serine <=> a phosphatidylserine + ethanolamine  (cytosol)
   Genes: (S_promiscuus_M_contig2_5077_1) or (S_promiscuus_M_contig5_14562_1) or (S_promiscuus_M_contig19_4516_1)